A KEGG organism pathway
Organism: Embiotoca jacksoni (black perch) (Eukaryotes > Animals > Fishes > other Teleostei)
Derived from the reference map by orthology, which does not show that the pathway is active here.

## Reaction sequence 1
1) C22970 => C22971. C22970 + H2O <=> C22971 + Hexadecanoic acid (R13398, EC 3.-.-.-). Catalysed by GPI inositol-deacylase: pgap1 (138201435).
2) C22971 => C22963. C22971 + H2O <=> C22963 + Ethanolamine phosphate (R13399, EC 3.1.-.-). Catalysed by ethanolamine phosphate phosphodiesterase: mppe1 (138203203).
3) C22963 => C22964. C22963 + H2O <=> C22964 + Unsaturated fatty acid (R13394, EC 3.1.1.-). Catalysed by post-GPI attachment to proteins factor 3: pgap3 (138201982).
4) C22964 => C22965. C22964 + Stearoyl-CoA <=> C22965 + CoA (R13396, EC 2.3.1.-). Catalysed by post-GPI attachment to proteins factor 2: pgap2 (138196048), 138205332.

## Reaction sequence 2 (genes listed for only part of it)
1) 1-Phosphatidyl-D-myo-inositol => (GlcNAc)1 (Ino-P)1. UDP-N-acetyl-D-glucosamine + 1-Phosphatidyl-D-myo-inositol <=> UDP + G00143 (R05916, EC 2.4.1.198). Catalysed by phosphatidylinositol N-acetylglucosaminyltransferase subunit A: piga (138200999); phosphatidylinositol N-acetylglucosaminyltransferase subunit H: pigh (138203535); phosphatidylinositol N-acetylglucosaminyltransferase subunit C: pigc (138198865); phosphatidylinositol N-acetylglucosaminyltransferase subunit Q: pigq (138207853); phosphatidylinositol N-acetylglucosaminyltransferase subunit P: pigp (138202041); dolichol phosphate-mannose biosynthesis regulatory protein: dpm2 (138210105); phosphatidylinositol N-acetylglucosaminyltransferase subunit Y: 138206350.
2) (GlcNAc)1 (Ino-P)1 => (GlcN)1 (Ino-P)1. G00143 + H2O <=> G00144 + Acetate (R05917, EC 3.5.1.89). Catalysed by N-acetylglucosaminylphosphatidylinositol deacetylase: pigl (138196673).
3) (GlcN)1 (Ino-P)1 => (GlcN)1 (Ino(acyl)-P)1. Reaction R05918. No gene is listed for this step.
4) (GlcN)1 (Ino(acyl)-P)1 => (GlcN)1 (Ino(acyl)-P)1 (Man)1. Dolichyl phosphate D-mannose + G00145 <=> Dolichyl phosphate + G00146 (R05919, EC 2.4.1.-). Catalysed by GPI mannosyltransferase 1 subunit M: pigm (138199339); GPI mannosyltransferase 1 subunit X: pigx (138198888).
5) (GlcN)1 (Ino(acyl)-P)1 (Man)1 <=> (GlcN)1 (Ino(acyl)-P)1 (Man)2. G00146 + Dolichyl phosphate D-mannose <=> G13128 + Dolichyl phosphate (R12350, EC 2.4.1.-). Catalysed by GPI mannosyltransferase 2: pigv (138194412).
6) (GlcN)1 (Ino(acyl)-P)1 (Man)2 <=> (GlcN)1 (Ino(acyl)-P)1 (Man)2 (EtN)1 (P)1. G13128 + Phosphatidylethanolamine <=> G00148 + 1,2-Diacyl-sn-glycerol (R12351, EC 2.7.-.-). Catalysed by GPI ethanolamine phosphate transferase 1: pign (138199456).
7) (GlcN)1 (Ino(acyl)-P)1 (Man)2 (EtN)1 (P)1 => (GlcN)1 (Ino(acyl)-P)1 (Man)3 (EtN)1 (P)1. Dolichyl phosphate D-mannose + G00148 <=> Dolichyl phosphate + G00149 (R05922, EC 2.4.1.-). Catalysed by GPI mannosyltransferase 3: pigb (138212956).
8) (GlcN)1 (Ino(acyl)-P)1 (Man)3 (EtN)1 (P)1 => (GlcN)1 (Ino(acyl)-P)1 (Man)3 (EtN)2 (P)2. Phosphatidylethanolamine + G00149 <=> 1,2-Diacyl-sn-glycerol + G13044 (R08107, EC 2.7.-.-). Catalysed by GPI ethanolamine phosphate transferase 2/3 subunit F: pigf (138204518); GPI ethanolamine phosphate transferase 3 subunit O: pigo (138205813).
9) (GlcN)1 (Ino(acyl)-P)1 (Man)3 (EtN)2 (P)2 => (GlcN)1 (Ino(acyl)-P)1 (Man)3 (EtN)3 (P)3. Phosphatidylethanolamine + G13044 <=> 1,2-Diacyl-sn-glycerol + G13152 (R12702, EC 2.7.-.-). Catalysed by GPI ethanolamine phosphate transferase 2/3 subunit F: pigf; ethanolamine phosphate transferase 2 subunit G: pigg (138211298).

## Further reactions
  (GlcN)1 (Ino(acyl)-P)1 (Man)4 (EtN)1 (P)1 + Phosphatidylethanolamine => (GlcN)1 (Ino(acyl)-P)1 (Man)4 (EtN)2 (P)2. Phosphatidylethanolamine + G00140 <=> 1,2-Diacyl-sn-glycerol + G00141 (R05923, EC 2.7.-.-). Catalysed by GPI ethanolamine phosphate transferase 2/3 subunit F: pigf; GPI ethanolamine phosphate transferase 3 subunit O: pigo.
  (GlcN)1 (Ino(acyl)-P)1 (Man)4 (EtN)2 (P)2 + Phosphatidylethanolamine => (GlcN)1 (Ino(acyl)-P)1 (Man)4 (EtN)3 (P)3. Phosphatidylethanolamine + G00141 <=> 1,2-Diacyl-sn-glycerol + G00151 (R05924, EC 2.7.-.-). Catalysed by GPI ethanolamine phosphate transferase 2/3 subunit F: pigf; ethanolamine phosphate transferase 2 subunit G: pigg.
  C22972 => Hexadecanoic acid + C22966. C22972 + H2O <=> C22966 + Hexadecanoic acid (R12687, EC 3.-.-.-). Catalysed by GPI inositol-deacylase: pgap1.
  C22966 => C22967. C22966 + H2O <=> C22967 + Unsaturated fatty acid (R13395, EC 3.1.1.-). Catalysed by post-GPI attachment to proteins factor 3: pgap3.
  (GalNAc)1 (GlcN)1 (Man)3 (EtN)2 (P)2 (protein)1 (Ino-P)1 => (Gal)1 (GalNAc)1 (GlcN)1 (Man)3 (EtN)2 (P)2 (protein)1 (Ino-P)1. UDP-D-galactose + G13350 <=> UDP + G13351 (R13391, EC 2.4.1.62). Catalysed by ganglioside galactosyltransferase: b3galt4 (138193082).

## Other genes on the map
  gpaa1 (138203010): GPI-anchor transamidase subunit GAA1 [K05289]
  pigk (138203223): GPI-anchor transamidase subunit K [K05290]
  pigs (138196395): GPI-anchor transamidase subunit S [K05291]
  pigt (138192996): GPI-anchor transamidase subunit T [K05292]
  pigu (138210434): GPI-anchor transamidase subunit U [K05293]

This pathway is Glycosylphosphatidylinositol (GPI)-anchor biosynthesis - Embiotoca jacksoni (black perch).
KEGG pathway eja00563
Class: Metabolism > Glycan biosynthesis and metabolism

## Modules complete in this genome
  GPI-anchor remodeling (M00983)
